Coenzyme A biosynthesis in Halodesulfovibrio spirochaetisodalis

Class: Cofactor biosynthesis. Proteins placed by automatic annotation (unreviewed entries).

Sub-pathway: CoA from (R)-pantothenate
Step 1 of 5: pantothenate kinase (EC 2.7.1.33). Genes: coaX (SP90_13025, A0A1B7XAK8)
  (R)-pantothenate + ATP = (R)-4'-phosphopantothenate + ADP + H(+) [RHEA:16373]
Step 3 of 5: phosphopantothenoylcysteine decarboxylase (EC 4.1.1.36); phosphopantothenate--cysteine ligase (CTP) (EC 6.3.2.5). Genes: coaBC (SP90_09100, A0A1B7XCV8)
  N-[(R)-4-phosphopantothenoyl]-L-cysteine + H(+) = (R)-4'-phosphopantetheine + CO2 [RHEA:16793]
  (R)-4'-phosphopantothenate + L-cysteine + CTP = N-[(R)-4-phosphopantothenoyl]-L-cysteine + CMP + diphosphate + H(+) [RHEA:19397]
Step 4 of 5: pantetheine-phosphate adenylyltransferase (EC 2.7.7.3). Genes: coaD (SP90_14365, A0A1B7X9Q2)
  (R)-4'-phosphopantetheine + ATP + H(+) = 3'-dephospho-CoA + diphosphate [RHEA:19801]
Step 5 of 5: dephospho-CoA kinase (EC 2.7.1.24). Genes: coaE (SP90_06065, A0A1B7XFI5)
  3'-dephospho-CoA + ATP = ADP + CoA + H(+) [RHEA:18245]
